Carbohydrate-active enzymes of one genome, by CAZy family (locus or protein name [GenBank protein]).
Glycoside Hydrolases (GH) in 37 proteins; GlycosylTransferases (GT) in 37 proteins; Carbohydrate Esterases (CE) in 10 proteins; Carbohydrate-Binding Modules (CBM) in 24 proteins

GH1
  RE409_04880 [WMX56566.1]
  RE409_00940 [WMX55895.1]
GH2
  RE409_04465 (UidA) (fragment) [WMX56494.1]
GH3
  RE409_24755 (NagZ) [WMX55196.1]
GH4
  RE409_17410 [WMX53854.1]
  RE409_28715 [WMX58500.1]
  RE409_09320 [WMX57396.1]
GH8
  RE409_23810 [WMX55040.1]
GH13
  RE409_25575 [WMX55351.1]
  RE409_06680 [WMX56905.1]
  RE409_06675 [WMX56904.1]
  RE409_27490 [WMX55709.1]
  RE409_02660 (TreC) [WMX56176.1]
GH14+CBM20
  RE409_13760 [WMX58188.1]
GH15
  RE409_15445 [WMX53491.1]
GH23
  RE409_14230 [WMX53275.1]
  RE409_06935 [WMX56952.1]
  RE409_30315 [WMX58982.1]
GH25+CBM50
  RE409_09945 [WMX57506.1]
GH25+CBM50+CBM50
  RE409_03075 [WMX56254.1]
GH38
  RE409_00890 [WMX55887.1]
  RE409_00910 [WMX55891.1]
GH73
  RE409_23750 [WMX55029.1]
  RE409_10790 [WMX57651.1]
GH125
  RE409_00895 [WMX55888.1]
GH170
  RE409_17400 [WMX53852.1]
  RE409_12600 [WMX57975.1]
GH171
  RE409_12610 [WMX57976.1]
GHnc
  RE409_09640 [WMX57453.1]
  RE409_10315 [WMX57571.1]
GT1
  RE409_11015 [WMX57691.1]
GT2
  RE409_19650 [WMX54272.1]
  RE409_19625 [WMX54268.1]
  RE409_29600 [WMX58896.1]
  RE409_29865 [WMX58939.1]
  RE409_29870 [WMX58940.1]
GT4
  RE409_19695 [WMX54281.1]
  RE409_24250 [WMX55122.1]
  RE409_03950 [WMX56398.1]
  RE409_19670 [WMX54276.1]
  RE409_24245 [WMX55121.1]
  RE409_23710 [WMX55021.1]
  RE409_17825 (BshA) [WMX53934.1]
  RE409_26245 [WMX55477.1]
  RE409_03940 [WMX56396.1]
  RE409_26225 [WMX55473.1]
  RE409_29795 [WMX58928.1]
  RE409_29900 (fragment) [WMX58828.1]
  RE409_30540 [WMX59015.1]
  RE409_19630 [WMX58409.1]
GT5
  RE409_15425 (GlgA) [WMX53487.1]
GT26
  RE409_26230 [WMX55474.1]
GT28
  RE409_23905 [WMX55057.1]
  RE409_16550 [WMX53699.1]
GT51
  RE409_05840 [WMX56742.1]
  RE409_17755 [WMX53920.1]
  RE409_25165 (fragment) [WMX55273.1]
  RE409_21005 [WMX54523.1]
  RE409_26855 [WMX55590.1]
  RE409_11280 [WMX57734.1]
GT119
  RE409_25525 (RodA) [WMX55342.1]
  RE409_04160 [WMX56438.1]
  RE409_08295 (SpovE) [WMX57201.1]
  RE409_07550 [WMX57061.1]
GT121
  RE409_19620 [WMX54267.1]
GTnc
  RE409_29840 [WMX58945.1]
  RE409_29585 (PseG) [WMX58893.1]
CE4
  RE409_02955 (PdaA) [WMX56230.1]
  RE409_16450 [WMX53679.1]
  RE409_24010 [WMX55076.1]
  RE409_19775 [WMX54297.1]
  RE409_22225 [WMX54751.1]
  RE409_00990 (PdaB) [WMX58229.1]
  RE409_09040 [WMX57342.1]
  RE409_10520 [WMX58319.1]
CE9
  RE409_01280 (NagA) [WMX55946.1]
CE14
  RE409_17830 (Bshb1) [WMX53935.1]
CBM32+GH85
  RE409_00900 [WMX55889.1]
CBM34+GH13
  RE409_06665 [WMX56902.1]
CBM50
  RE409_16400 [WMX53669.1]
  RE409_18100 [WMX53987.1]
  RE409_16295 [WMX53648.1]
  RE409_20135 (SpoviD) [WMX54361.1]
  RE409_02670 [WMX56178.1]
  RE409_09675 [WMX57459.1]
  RE409_28570 [WMX58793.1]
CBM50+CBM50
  RE409_03200 [WMX56276.1]
  RE409_21660 [WMX54647.1]
  RE409_24880 [WMX55219.1]
  RE409_11370 [WMX57750.1]
CBM50+CBM50+CBM50
  RE409_15250 [WMX53454.1]
  RE409_26280 [WMX55483.1]
  RE409_30030 [WMX58851.1]
CBM50+CBM50+CBM50+GH18
  RE409_11295 [WMX58328.1]
CBM50+CBM50+GH18
  RE409_15115 [WMX53430.1]
  RE409_16110 [WMX53614.1]
  RE409_25045 [WMX55251.1]
CBMnc+GH13
  RE409_15440 (GlgB) [WMX53490.1]

Name of this entry: Peribacillus sp. R9-11.